One subsystem of EMBL GEMs Methylosinus trichosporium OB3b, a genome-scale metabolic model of Methylosinus trichosporium OB3b: 22 reactions and 6 genes.
The model file names no subsystems; reactions are grouped by the subsystem or pathway that their identifiers have in BiGG, VMH, KEGG or MetaCyc, so a group may be only a fragment of its pathway.

reaction | equation | compartment | EC | gene rule | PMID
Acetaldehyde reversible transport | Acetaldehyde [extracellular space] ⇌ Acetaldehyde [cytosol] | several | - | none (spontaneous) | -
D arabinose reversible transport | D Arabinose [extracellular space] ⇌ D Arabinose [cytosol] | several | - | - | -
L arganine reversible transport via proton symport | L-Arginine [extracellular space] + H+ [extracellular space] → L-Arginine [cytosol] + H+ [cytosol] | several | - | WP_003613280.1 | -
Aspartate transport via proton symport (2 H) | L-Aspartate [extracellular space] + 2 H+ [extracellular space] → L-Aspartate [cytosol] + 2 H+ [cytosol] | several | - | WP_003609425.1 | -
Benzoate transport (diffusion) | Benzoate [extracellular space] ⇌ Benzoate [cytosol] | several | - | none (spontaneous) | -
CO2 transporter via diffusion | CO2 [extracellular space] ⇌ CO2 [cytosol] | several | - | none (spontaneous) | -
Deoxyadenosine transport in via proton symport | Deoxyadenosine [extracellular space] + H+ [extracellular space] → Deoxyadenosine [cytosol] + H+ [cytosol] | several | - | WP_003612909.1 | -
Deoxycytidine transport in via proton symport | Deoxycytidine [extracellular space] + H+ [extracellular space] → Deoxycytidine [cytosol] + H+ [cytosol] | several | - | WP_003612909.1 | -
D lactate transport via proton symport | H+ [extracellular space] + D-Lactate [extracellular space] ⇌ H+ [cytosol] + D-Lactate [cytosol] | several | - | - | -
Deoxyuridine transport in via proton symport | Deoxyuridine [extracellular space] + H+ [extracellular space] → Deoxyuridine [cytosol] + H+ [cytosol] | several | - | WP_003612909.1 | -
Ethanolamine transport via diffusion  extracellular | Ethanolamine [extracellular space] ⇌ Ethanolamine [cytosol] | several | - | - | -
Fumarate transport via proton symport (2 H) | Fumarate [extracellular space] + 2 H+ [extracellular space] → Fumarate [cytosol] + 2 H+ [cytosol] | several | - | WP_003609425.1 | -
H2O transport via diffusion | H2O [extracellular space] ⇌ H2O [cytosol] | several | - | none (spontaneous) | -
H2St | Hydrogen sulfide [extracellular space] ⇌ Hydrogen sulfide [cytosol] | several | - | none (spontaneous) | -
Malate transport via proton symport (2 H) | 2 H+ [extracellular space] + L-Malate [extracellular space] → 2 H+ [cytosol] + L-Malate [cytosol] | several | - | WP_003609425.1 | -
Ammonia reversible transport | Ammonium [extracellular space] ⇌ Ammonium [cytosol] | several | - | WP_003610682.1 (can also be spontaneous) | -
O2 transport  diffusion | O2 [extracellular space] ⇌ O2 [cytosol] | several | - | none (spontaneous) | -
Phosphate reversible transport via symport | H+ [extracellular space] + Phosphate [extracellular space] ⇌ H+ [cytosol] + Phosphate [cytosol] | several | - | WP_003609885.1 | -
Spermidine transport out via proton antiport | Spermidine [cytosol] + H+ [extracellular space] → H+ [cytosol] + Spermidine [extracellular space] | several | - | WP_003615235.1 | -
Succinate transport via proton symport (2 H) | 2 H+ [extracellular space] + Succinate [extracellular space] → 2 H+ [cytosol] + Succinate [cytosol] | several | - | WP_003609425.1 | -
Succinate transport via proton symport | H+ [extracellular space] + Succinate [extracellular space] ⇌ H+ [cytosol] + Succinate [cytosol] | several | - | WP_003609425.1 | -
Uridine transport in via proton symport | H+ [extracellular space] + Uridine [extracellular space] → H+ [cytosol] + Uridine [cytosol] | several | - | WP_003612909.1 | -

Genes: WP_003613280.1, WP_003609425.1, WP_003612909.1, WP_003610682.1, WP_003609885.1, WP_003615235.1

Subsystem: Transport, extracellular